A KEGG organism pathway
Organism: Brevundimonas vitis (Prokaryotes > Bacteria > Alphaproteobacteria > Brevundimonas)
The steps and any description are KEGG's general ones. This genome's genes are matched to them by orthology.

[Reaction sequence 1]
(1) Oxaloacetate => Phosphoenolpyruvate. GTP + Oxaloacetate <=> GDP + Phosphoenolpyruvate + CO2 (R00431, EC 4.1.1.32). Catalysed by phosphoenolpyruvate carboxykinase (GTP): JIP62_03650. Alternatively: ITP + Oxaloacetate <=> IDP + Phosphoenolpyruvate + CO2 (R00726, EC 4.1.1.32). Catalysed by phosphoenolpyruvate carboxykinase (GTP): JIP62_03650.
(2) Phosphoenolpyruvate <=> 2-Phospho-D-glycerate. 2-Phospho-D-glycerate <=> Phosphoenolpyruvate + H2O (R00658, EC 4.2.1.11). Catalysed by enolase 1/2/3: eno (JIP62_02795).
(3) 2-Phospho-D-glycerate <=> 3-Phospho-D-glycerate (R01518, EC 5.4.2.11). Catalysed by 2,3-bisphosphoglycerate-dependent phosphoglycerate mutase: gpmA (JIP62_07285).
(4) 3-Phospho-D-glycerate <=> 3-Phospho-D-glyceroyl phosphate. ATP + 3-Phospho-D-glycerate <=> ADP + 3-Phospho-D-glyceroyl phosphate (R01512, EC 2.7.2.3). Catalysed by phosphoglycerate kinase: JIP62_05445.
(5) 3-Phospho-D-glyceroyl phosphate <=> D-Glyceraldehyde 3-phosphate. D-Glyceraldehyde 3-phosphate + Orthophosphate + NAD+ <=> 3-Phospho-D-glyceroyl phosphate + NADH + H+ (R01061, EC 1.2.1.12). Catalysed by glyceraldehyde 3-phosphate dehydrogenase (phosphorylating): gap (JIP62_05440).
(6) D-Glyceraldehyde 3-phosphate <=> Glycerone phosphate (R01015, EC 5.3.1.1). Catalysed by triosephosphate isomerase (TIM): JIP62_02350.
(7) Glycerone phosphate + D-Glyceraldehyde 3-phosphate <=> D-Fructose 1,6-bisphosphate. D-Fructose 1,6-bisphosphate <=> Glycerone phosphate + D-Glyceraldehyde 3-phosphate (R01068, EC 4.1.2.13). Catalysed by fructose-bisphosphate aldolase, class II: JIP62_05450.
(8) D-Fructose 1,6-bisphosphate => D-Fructose 6-phosphate. D-Fructose 1,6-bisphosphate + H2O <=> D-Fructose 6-phosphate + Orthophosphate (R00762, EC 3.1.3.11). Catalysed by fructose-1,6-bisphosphatase II / sedoheptulose-1,7-bisphosphatase: glpX (JIP62_03035).

[Reaction sequence 2]
(1) Pyruvate + Thiamin diphosphate => 2-(alpha-Hydroxyethyl)thiamine diphosphate. Pyruvate + Thiamin diphosphate <=> 2-(alpha-Hydroxyethyl)thiamine diphosphate + CO2 (R00014, EC 1.2.4.1). Catalysed by pyruvate dehydrogenase E1 component subunit alpha: pdhA (JIP62_02000); pyruvate dehydrogenase E1 component subunit beta: JIP62_01995.
(2) 2-(alpha-Hydroxyethyl)thiamine diphosphate + Enzyme N6-(lipoyl)lysine <=> [Dihydrolipoyllysine-residue acetyltransferase] S-acetyldihydrolipoyllysine + Thiamin diphosphate (R03270, EC 1.2.4.1). Catalysed by pyruvate dehydrogenase E1 component subunit alpha: pdhA; pyruvate dehydrogenase E1 component subunit beta: JIP62_01995.
(3) [Dihydrolipoyllysine-residue acetyltransferase] S-acetyldihydrolipoyllysine <=> Acetyl-CoA + Enzyme N6-(dihydrolipoyl)lysine. Acetyl-CoA + Enzyme N6-(dihydrolipoyl)lysine <=> CoA + [Dihydrolipoyllysine-residue acetyltransferase] S-acetyldihydrolipoyllysine (R02569, EC 2.3.1.12). Catalysed by pyruvate dehydrogenase E2 component (dihydrolipoyllysine-residue acetyltransferase): JIP62_01985.
- Alternative to steps 1-3: Pyruvate => Acetyl-CoA. Pyruvate + CoA + NAD+ <=> Acetyl-CoA + CO2 + NADH + H+ (R00209, EC 1.2.1.104). Catalysed by pyruvate dehydrogenase E1 component subunit alpha: pdhA; pyruvate dehydrogenase E1 component subunit beta: JIP62_01995; dihydrolipoyl dehydrogenase: lpdA (JIP62_01975), lpdA (JIP62_06795), lpdA (JIP62_09440); pyruvate dehydrogenase E2 component (dihydrolipoyllysine-residue acetyltransferase): JIP62_01985.
(4) Enzyme N6-(dihydrolipoyl)lysine <=> Enzyme N6-(lipoyl)lysine. Enzyme N6-(dihydrolipoyl)lysine + NAD+ <=> Enzyme N6-(lipoyl)lysine + NADH + H+ (R07618, EC 1.8.1.4). Catalysed by dihydrolipoyl dehydrogenase: lpdA.

[Reaction sequence 3 (genes listed for only part of it)]
(1) alpha-D-Glucose => alpha-D-Glucose 6-phosphate. ATP + alpha-D-Glucose <=> ADP + alpha-D-Glucose 6-phosphate (R01786, EC 2.7.1.2). Catalysed by glucokinase: glk (JIP62_08225).
(2) alpha-D-Glucose 6-phosphate <=> D-Fructose 6-phosphate (R13199, EC 5.3.1.9). Catalysed by glucose-6-phosphate isomerase: pgi (JIP62_09900).
(3) D-Fructose 6-phosphate => D-Fructose 1,6-bisphosphate. Reaction R00756 or R05805. No gene is listed for this step.
(4) D-Fructose 1,6-bisphosphate <=> Glycerone phosphate + D-Glyceraldehyde 3-phosphate. Reaction R01068 (JIP62_05450), as in step 7 of reaction sequence 1.
(5) Glycerone phosphate <=> D-Glyceraldehyde 3-phosphate. Reaction R01015 (JIP62_02350), as in step 6 of reaction sequence 1.
(6) D-Glyceraldehyde 3-phosphate <=> 3-Phospho-D-glyceroyl phosphate. Reaction R01061 (gap), as in step 5 of reaction sequence 1.
(7) 3-Phospho-D-glyceroyl phosphate <=> 3-Phospho-D-glycerate. Reaction R01512 (JIP62_05445), as in step 4 of reaction sequence 1.
(8) 3-Phospho-D-glycerate <=> 2-Phospho-D-glycerate. Reaction R01518 (gpmA), as in step 3 of reaction sequence 1.
(9) 2-Phospho-D-glycerate <=> Phosphoenolpyruvate. Reaction R00658 (eno), as in step 2 of reaction sequence 1.
(10) Phosphoenolpyruvate => Pyruvate. ATP + Pyruvate <=> ADP + Phosphoenolpyruvate (R00200, EC 2.7.1.40). Catalysed by pyruvate kinase: pyk (JIP62_13730).

[Further reactions]
- alpha-D-Glucose <=> beta-D-Glucose (R01602, EC 5.1.3.3). Catalysed by aldose 1-epimerase: JIP62_01275.
- beta-D-Glucose => beta-D-Glucose 6-phosphate. ATP + beta-D-Glucose <=> ADP + beta-D-Glucose 6-phosphate (R01600, EC 2.7.1.2). Catalysed by glucokinase: glk.
- alpha-D-Glucose 6-phosphate <=> beta-D-Glucose 6-phosphate (R02739, EC 5.3.1.9). Catalysed by glucose-6-phosphate isomerase: pgi.
- alpha-D-Glucose 6-phosphate <=> beta-D-Fructose 6-phosphate (R02740, EC 5.3.1.9). Catalysed by glucose-6-phosphate isomerase: pgi.
- Pyruvate <=> Phosphoenolpyruvate. ATP + Pyruvate + Orthophosphate <=> AMP + Phosphoenolpyruvate + Diphosphate (R00206, EC 2.7.9.1). Catalysed by pyruvate, orthophosphate dikinase: JIP62_13185.
- Acetate => Acetyl-CoA. ATP + Acetate + CoA <=> AMP + Diphosphate + Acetyl-CoA (R00235, EC 6.2.1.1). Catalysed by acetyl-CoA synthetase: acs (JIP62_02310).
- Ethanol <=> Acetaldehyde. Ethanol + NADP+ <=> Acetaldehyde + NADPH + H+ (R00746, EC 1.1.1.2). Catalysed by alcohol dehydrogenase (NADP+): JIP62_09865.
- Ethanol <=> Acetaldehyde. Ethanol + NAD+ <=> Acetaldehyde + NADH + H+ (R00754, EC 1.1.1.1). Catalysed by S-(hydroxymethyl)glutathione dehydrogenase / alcohol dehydrogenase: JIP62_06035.
- D-Glucose 1-phosphate <=> alpha-D-Glucose 6-phosphate (R00959, EC 5.4.2.2). Catalysed by phosphomannomutase / phosphoglucomutase: JIP62_07290.

Name of this pathway: Glycolysis / Gluconeogenesis - Brevundimonas vitis
KEGG pathway bvit00010
Class: Metabolism > Carbohydrate metabolism

[Modules complete in this genome]
- Glycolysis, core module involving three-carbon compounds (M00002)
- Gluconeogenesis, oxaloacetate => fructose-6P (M00003)
- Pyruvate oxidation, pyruvate => acetyl-CoA (M00307)
